# Caprolactam degradation - Flavihumibacter rivuli
KEGG pathway flv00930
Organism: Flavihumibacter rivuli (Prokaryotes > Bacteria > Bacteroidota > Flavihumibacter)
The steps and any description are KEGG's general ones. This genome's genes are matched to them by orthology.
Only part of this genome's gene assignments is listed here.
Class: Metabolism > Xenobiotics biodegradation and metabolism

[Reactions]
* Cyclohexane => Cyclohexanol. Cyclohexane + Oxygen + NADH + H+ <=> Cyclohexanol + NAD+ + H2O (R06945, EC 1.14.15.3). Catalysed by alkane 1-monooxygenase: KJS94_11330.
